Organism: Brevibacterium casei. Proteins placed by automatic annotation (unreviewed entries).

Sub-pathway: (S)-malate from isocitrate
Step 2 of 2: malate synthase (EC 2.3.3.9). Genes: aceB (I6H47_14515, A0A7T3ZYC1)
  glyoxylate + acetyl-CoA + H2O = (S)-malate + CoA + H(+) [RHEA:18181]

Pathway: glyoxylate cycle (carbohydrate metabolism) in Brevibacterium casei.
